Organism: Citrus sinensis

Inferred computationally, by protein orthology, from the curated rice pathway; names of forms and residue numbers follow that pathway's proteins.

Steps in order:

Step 1: Formation of Okazaki fragments
Reaction: Processive complex → Processive complex:Okazaki fragment
Takes place in: nucleoplasm
Catalysed by: DNA polymerase delta tetramer, DNA-directed DNA polymerase activity (EC 2.7.7.7)
Where:
  Processive complex = complex of DNA polymerase delta tetramer, RNA primer:DNA primer:origin duplex:PCNA homotrimer
  DNA polymerase delta tetramer = complex of orange1.1g001780m, orange1.1g013632m, Ghost homologue of POLD3, Ghost homologue of POLD4
  RNA primer:DNA primer:origin duplex:PCNA homotrimer = complex of RNA primer:origin duplex:DNA primer, PCNA homotrimer
  RNA primer:origin duplex:DNA primer = complex of DNA primer, RNA primer:origin duplex:DNA polymerase alpha:primase complex
  RNA primer:origin duplex:DNA polymerase alpha:primase complex = complex of RNA primer, origin of replication, DNA polymerase alpha:primase
  DNA polymerase alpha:primase = complex of orange1.1g000430m, Ghost homologue of POLA2, Ghost homologue of POLA3, Ghost homologue of POLA4
  PCNA homotrimer = complex of 3 orange1.1g024527m
  Processive complex:Okazaki fragment = complex of Processive complex, Okazaki fragment
Follows, from another pathway: Formation of Processive complex
Leads to: step 2

Step 2: Formation of Flap intermediate
Reaction: Processive complex:Okazaki fragment → Processive complex:Okazaki fragment:Flap
Takes place in: nucleoplasm
Where:
  Processive complex:Okazaki fragment:Flap = complex of Processive complex:Okazaki fragment, Flap
Leads to: step 3

Step 3: Binding of RPA to the Flap
Reaction: RPA-C + Processive complex:Okazaki fragment:Flap → Processive complex:Okazaki fragment:Flap:RPA heterotrimer
Takes place in: nucleoplasm
Where:
  RPA-C = complex of orange1.1g033976m, orange1.1g003281m, Ghost homologue of RPA2C
  Processive complex:Okazaki fragment:Flap:RPA heterotrimer = complex of Processive complex:Okazaki fragment:Flap, RPA-C

Participating genes (6): orange1.1g000430m, orange1.1g001780m, orange1.1g003281m, orange1.1g013632m, orange1.1g024527m, orange1.1g033976m

Pathway: Lagging strand synthesis
Plant Reactome R-CSI-9675885

Parent pathway: DNA strand Elongation